Organism: Alcanivorax sediminis. Proteins placed by automatic annotation (unreviewed entries).

Sub-pathway: ppGpp from GDP
Step 1 of 1: guanosine-3',5'-bis(diphosphate) 3'-diphosphatase (EC 3.1.7.2). Genes: spoT (GFN93_03690, A0A6N7LQ27)
  guanosine 3',5'-bis(diphosphate) + H2O = GDP + diphosphate + H(+) [RHEA:14253]

Pathway: ppGpp biosynthesis (purine metabolism) in Alcanivorax sediminis.
